A KEGG organism pathway
Organism: Candidatus Pelagibacter sp. IMCC9063 (Prokaryotes > Bacteria > Alphaproteobacteria > Pelagibacter)
Genes are placed on KEGG's reference pathway by orthology. The organism may not use every step.

Genes
- SAR11G3_01132: excinuclease ABC subunit A [K03701]
- SAR11G3_00734: excinuclease ABC subunit B [K03702]
- SAR11G3_00731: dihydroneopterin aldolase [K03703]
- SAR11G3_00773: ATP-dependent DNA helicase UvrD/PcrA [K03657; EC 5.6.2.4]
- SAR11G3_00310: DNA polymerase I [K02335; EC 2.7.7.7]
- SAR11G3_00768: DNA ligase [K01972; EC 6.5.1.2]

This pathway is Nucleotide excision repair - Candidatus Pelagibacter sp. IMCC9063.
KEGG pathway pel03420
Class: Genetic Information Processing > Replication and repair
